# Virion - Hepatitis viruses - Neodiprion fabricii
KEGG pathway nfb03272
Organism: Neodiprion fabricii (Eukaryotes > Animals > Insects > Hymenoptera)
Derived from the reference map by orthology, which does not show that the pathway is active here.
Class: Genetic Information Processing > Information processing in viruses

[Genes]
* Egfr (124176331): epidermal growth factor receptor isoform X1 [K04361; EC 2.7.10.1]
* 124184405: sensory neuron membrane protein 2-like [K13885]
* 124180254: CD9 antigen-like [K06508]
* Lamp1 (124175717): lysosome-associated membrane glycoprotein 1 [K06528]
* ome (124174945): venom dipeptidyl peptidase 4 isoform X1 [K01278; EC 3.4.14.5]
* 124182455: venom dipeptidyl peptidase 4-like [K01278; EC 3.4.14.5]
* ALiX (124187785): programmed cell death 6-interacting protein [K12200]
* Ist1 (124176875): IST1 homolog [K19476]
* Chmp1 (124174787): charged multivesicular body protein 1b [K12197]
* shrb (124183780): charged multivesicular body protein 4b [K12194]
* 124185104: charged multivesicular body protein 7 [K15053]
* Vps4 (124174580): vacuolar protein sorting-associated protein 4 [K12196]
* 124182279: CD63 antigen-like isoform X1 [K06497]
* 124183386: CD63 antigen-like [K06497]
* 124183462: CD63 antigen-like isoform X1 [K06497]
* TSG101 (124176574): tumor susceptibility gene 101 protein [K12183]
